[thyroglobulin]-thyroxine (Thyroglobulin, Tg, UniProt Q9JM94)

Organism: Rattus norvegicus

Reactions it takes part in:
[thyroglobulin]-3,5,3'-triiodo-L-thyronine + Iodide + Hydrogen peroxide => [thyroglobulin]-thyroxine + 2 Water; catalysed by Thyroid peroxidase

Function:
Precursor of the iodinated thyroid hormones thyroxine (T4) and triiodothyronine (T3).